Pathway: Glycolysis / Gluconeogenesis - Nautilia profundicola
KEGG pathway nam00010
Organism: Nautilia profundicola (Prokaryotes > Bacteria > Campylobacterota > Nautilia)
The steps and any description are KEGG's general ones. This genome's genes are matched to them by orthology.
Class: Metabolism > Carbohydrate metabolism

Glycolysis is the process of converting glucose into pyruvate and generating small amounts of ATP (energy) and NADH (reducing power). It is a central pathway that produces important precursor metabolites: six-carbon compounds of glucose-6P and fructose-6P and three-carbon compounds of glycerone-P, glyceraldehyde-3P, glycerate-3P, phosphoenolpyruvate, and pyruvate. Acetyl-CoA, another important precursor metabolite, is produced by oxidative decarboxylation of pyruvate. When the enzyme genes of this pathway are examined in completely sequenced genomes, the reaction steps of three-carbon compounds from glycerone-P to pyruvate form a conserved core module, which is found in almost all organisms and which sometimes contains operon structures in bacterial genomes. Gluconeogenesis is a synthesis pathway of glucose from noncarbohydrate precursors. It is essentially a reversal of glycolysis with minor variations of alternative paths.

Gluconeogenesis, oxaloacetate => fructose-6P (module M00003, complete in this genome):
(1) Oxaloacetate => Phosphoenolpyruvate. ATP + Oxaloacetate <=> ADP + Phosphoenolpyruvate + CO2 (R00341, EC 4.1.1.49). Catalysed by phosphoenolpyruvate carboxykinase (ATP): pckA (NAMH_0090).
(2) Phosphoenolpyruvate <=> 2-Phospho-D-glycerate. 2-Phospho-D-glycerate <=> Phosphoenolpyruvate + H2O (R00658, EC 4.2.1.11). Catalysed by enolase 1/2/3: eno (NAMH_0277).
(3) 2-Phospho-D-glycerate <=> 3-Phospho-D-glycerate (R01518, EC 5.4.2.11). Catalysed by 2,3-bisphosphoglycerate-dependent phosphoglycerate mutase: NAMH_0880.
(4) 3-Phospho-D-glycerate <=> 3-Phospho-D-glyceroyl phosphate. ATP + 3-Phospho-D-glycerate <=> ADP + 3-Phospho-D-glyceroyl phosphate (R01512, EC 2.7.2.3). Catalysed by phosphoglycerate kinase: pgk (NAMH_0463).
(5) 3-Phospho-D-glyceroyl phosphate <=> D-Glyceraldehyde 3-phosphate. D-Glyceraldehyde 3-phosphate + Orthophosphate + NAD+ <=> 3-Phospho-D-glyceroyl phosphate + NADH + H+ (R01061, EC 1.2.1.12). Catalysed by glyceraldehyde 3-phosphate dehydrogenase (phosphorylating): gap (NAMH_0446), gap (NAMH_0462).
(6) D-Glyceraldehyde 3-phosphate <=> Glycerone phosphate (R01015, EC 5.3.1.1). Catalysed by triosephosphate isomerase (TIM): tpiA (NAMH_0464).
(7) Glycerone phosphate + D-Glyceraldehyde 3-phosphate <=> D-Fructose 1,6-bisphosphate. D-Fructose 1,6-bisphosphate <=> Glycerone phosphate + D-Glyceraldehyde 3-phosphate (R01068, EC 4.1.2.13). Catalysed by fructose-bisphosphate aldolase, class II: fbaA (NAMH_0628).
(8) D-Fructose 1,6-bisphosphate => D-Fructose 6-phosphate. D-Fructose 1,6-bisphosphate + H2O <=> D-Fructose 6-phosphate + Orthophosphate (R00762, EC 3.1.3.11). Catalysed by fructose-1,6-bisphosphatase I: fbp (NAMH_1244).

Pyruvate oxidation, pyruvate => acetyl-CoA (module M00307, complete in this genome):
(1) Pyruvate + Thiamin diphosphate => 2-(alpha-Hydroxyethyl)thiamine diphosphate. Pyruvate + Thiamin diphosphate <=> 2-(alpha-Hydroxyethyl)thiamine diphosphate + CO2 (R00014, EC 1.2.4.1). Catalysed by pyruvate dehydrogenase E1 component subunit alpha: NAMH_0772; pyruvate dehydrogenase E1 component subunit beta: NAMH_0771.
(2) 2-(alpha-Hydroxyethyl)thiamine diphosphate + Enzyme N6-(lipoyl)lysine <=> [Dihydrolipoyllysine-residue acetyltransferase] S-acetyldihydrolipoyllysine + Thiamin diphosphate (R03270, EC 1.2.4.1). Catalysed by pyruvate dehydrogenase E1 component subunit alpha: NAMH_0772; pyruvate dehydrogenase E1 component subunit beta: NAMH_0771.
(3) [Dihydrolipoyllysine-residue acetyltransferase] S-acetyldihydrolipoyllysine <=> Acetyl-CoA + Enzyme N6-(dihydrolipoyl)lysine. Acetyl-CoA + Enzyme N6-(dihydrolipoyl)lysine <=> CoA + [Dihydrolipoyllysine-residue acetyltransferase] S-acetyldihydrolipoyllysine (R02569, EC 2.3.1.12). Catalysed by pyruvate dehydrogenase E2 component (dihydrolipoyllysine-residue acetyltransferase): NAMH_0770.
  Alternative to steps 1-3: Pyruvate => Acetyl-CoA. Pyruvate + CoA + NAD+ <=> Acetyl-CoA + CO2 + NADH + H+ (R00209, EC 1.2.1.104). Catalysed by pyruvate dehydrogenase E1 component subunit alpha: NAMH_0772; pyruvate dehydrogenase E1 component subunit beta: NAMH_0771; dihydrolipoyl dehydrogenase: gidA (NAMH_0769); pyruvate dehydrogenase E2 component (dihydrolipoyllysine-residue acetyltransferase): NAMH_0770. Alternatively: 2 Reduced ferredoxin + Acetyl-CoA + CO2 + 2 H+ <=> 2 Oxidized ferredoxin + Pyruvate + CoA (R01196, EC 1.2.7.1, 1.2.7.11). Catalysed by pyruvate ferredoxin oxidoreductase alpha subunit: NAMH_0242; pyruvate ferredoxin oxidoreductase beta subunit: NAMH_0243; pyruvate ferredoxin oxidoreductase delta subunit: NAMH_0241; pyruvate ferredoxin oxidoreductase gamma subunit: NAMH_0240; 2-oxoglutarate/2-oxoacid ferredoxin oxidoreductase subunit alpha: NAMH_1228; 2-oxoglutarate/2-oxoacid ferredoxin oxidoreductase subunit beta: NAMH_1227. Alternatively: Pyruvate + CoA + Oxidized flavodoxin <=> Acetyl-CoA + CO2 + Reduced flavodoxin (R10866, EC 1.2.8.1). Catalysed by pyruvate synthase (flavodoxin) subunit A: NAMH_0242; pyruvate synthase (flavodoxin) subunit B: NAMH_0243; pyruvate synthase (flavodoxin) subunit C: NAMH_0240; pyruvate synthase (flavodoxin) subunit D: NAMH_0241.
(4) Enzyme N6-(dihydrolipoyl)lysine <=> Enzyme N6-(lipoyl)lysine. Enzyme N6-(dihydrolipoyl)lysine + NAD+ <=> Enzyme N6-(lipoyl)lysine + NADH + H+ (R07618, EC 1.8.1.4). Catalysed by dihydrolipoyl dehydrogenase: gidA.

Glycolysis (Embden-Meyerhof pathway), glucose => pyruvate (module M00001, partly present):
(1) alpha-D-Glucose => alpha-D-Glucose 6-phosphate. Reaction R01786 or R02189 or R09085. No gene is listed for this step.
(2) alpha-D-Glucose 6-phosphate <=> D-Fructose 6-phosphate (R13199, EC 5.3.1.9). Catalysed by glucose-6-phosphate isomerase: pgi (NAMH_0611).
(3) D-Fructose 6-phosphate => D-Fructose 1,6-bisphosphate. ATP + D-Fructose 6-phosphate <=> ADP + D-Fructose 1,6-bisphosphate (R00756, EC 2.7.1.11). Catalysed by 6-phosphofructokinase 1: NAMH_0775.
(4) D-Fructose 1,6-bisphosphate <=> Glycerone phosphate + D-Glyceraldehyde 3-phosphate. Reaction R01068 (fbaA), as in step 7 of module M00003.
(5) Glycerone phosphate <=> D-Glyceraldehyde 3-phosphate. Reaction R01015 (tpiA), as in step 6 of module M00003.
(6) D-Glyceraldehyde 3-phosphate <=> 3-Phospho-D-glyceroyl phosphate. Reaction R01061 (gap), as in step 5 of module M00003.
(7) 3-Phospho-D-glyceroyl phosphate <=> 3-Phospho-D-glycerate. Reaction R01512 (pgk), as in step 4 of module M00003.
(8) 3-Phospho-D-glycerate <=> 2-Phospho-D-glycerate. Reaction R01518 (NAMH_0880), as in step 3 of module M00003.
(9) 2-Phospho-D-glycerate <=> Phosphoenolpyruvate. Reaction R00658 (eno), as in step 2 of module M00003.
(10) Phosphoenolpyruvate => Pyruvate. ATP + Pyruvate <=> ADP + Phosphoenolpyruvate (R00200, EC 2.7.1.40). Catalysed by pyruvate kinase: pyk (NAMH_0548).

Further reactions:
  alpha-D-Glucose 6-phosphate <=> beta-D-Glucose 6-phosphate (R02739, EC 5.3.1.9). Catalysed by glucose-6-phosphate isomerase: pgi.
  alpha-D-Glucose 6-phosphate <=> beta-D-Fructose 6-phosphate (R02740, EC 5.3.1.9). Catalysed by glucose-6-phosphate isomerase: pgi.
  Pyruvate <=> Phosphoenolpyruvate. ATP + Pyruvate + H2O <=> AMP + Phosphoenolpyruvate + Orthophosphate (R00199, EC 2.7.9.2). Catalysed by pyruvate, water dikinase: ppsA (NAMH_0766).
  Acetyl-CoA => Acetate. ATP + Acetate + CoA <=> ADP + Acetyl-CoA + Orthophosphate (R00229, EC 6.2.1.13). Catalysed by acetate---CoA ligase (ADP-forming): NAMH_0774.
  Acetate => Acetyl-CoA. ATP + Acetate + CoA <=> AMP + Diphosphate + Acetyl-CoA (R00235, EC 6.2.1.1). Catalysed by acetyl-CoA synthetase: acsA (NAMH_1011).
  D-Glucose 1-phosphate <=> alpha-D-Glucose 6-phosphate (R00959, EC 5.4.2.2). Catalysed by phosphomannomutase / phosphoglucomutase: NAMH_1240.

Modules complete in this genome:
  Glycolysis, core module involving three-carbon compounds (M00002)
  Gluconeogenesis, oxaloacetate => fructose-6P (M00003)
  Pyruvate oxidation, pyruvate => acetyl-CoA (M00307)
